Pathway: Amino sugar and nucleotide sugar metabolism - Temnothorax longispinosus
KEGG pathway tln00520
Organism: Temnothorax longispinosus (Eukaryotes > Animals > Insects > Hymenoptera)
Derived from the reference map by orthology, which does not show that the pathway is active here.
Only part of this genome's gene assignments is listed here.
Class: Metabolism > Glycan biosynthesis and metabolism

UDP-GlcNAc biosynthesis, eukaryotes, Fru-6P => UDP-GlcNAc (module M00892, complete in this genome)
1. D-Fructose 6-phosphate => D-Glucosamine 6-phosphate. L-Glutamine + D-Fructose 6-phosphate <=> L-Glutamate + D-Glucosamine 6-phosphate (R00768, EC 2.6.1.16). Catalysed by glutamine---fructose-6-phosphate transaminase (isomerizing): 139820102.
2. D-Glucosamine 6-phosphate => N-Acetyl-D-glucosamine 6-phosphate. Acetyl-CoA + D-Glucosamine 6-phosphate <=> CoA + N-Acetyl-D-glucosamine 6-phosphate (R02058, EC 2.3.1.4). Catalysed by glucosamine-phosphate N-acetyltransferase: Gnpnat (139813828).
3. N-Acetyl-D-glucosamine 6-phosphate <=> N-Acetyl-alpha-D-glucosamine 1-phosphate (R08193, EC 5.4.2.3). Catalysed by phosphoacetylglucosamine mutase: Nst (139819497).
4. N-Acetyl-alpha-D-glucosamine 1-phosphate => UDP-N-acetyl-alpha-D-glucosamine. UTP + N-Acetyl-alpha-D-glucosamine 1-phosphate <=> Diphosphate + UDP-N-acetyl-alpha-D-glucosamine (R00416, EC 2.7.7.23). Catalysed by UDP-N-acetylglucosamine/UDP-N-acetylgalactosamine diphosphorylase: Mmy (139809032).

UDP-Glc biosynthesis, Glc => UDP-Glc (module M00549, complete in this genome)
1. alpha-D-Glucose => alpha-D-Glucose 6-phosphate. ATP + alpha-D-Glucose <=> ADP + alpha-D-Glucose 6-phosphate (R01786, EC 2.7.1.1). Catalysed by hexokinase: Hex-a (139808602), 139820216.
2. alpha-D-Glucose 6-phosphate <=> D-Glucose 1-phosphate. D-Glucose 1-phosphate <=> alpha-D-Glucose 6-phosphate (R00959, EC 5.4.2.2). Catalysed by phosphoglucomutase: Pgm1 (139808455); phosphoglucomutase / phosphopentomutase: Pgm2a (139815359).
3. D-Glucose 1-phosphate <=> UDP-glucose. UTP + D-Glucose 1-phosphate <=> Diphosphate + UDP-glucose (R00289, EC 2.7.7.9). Catalysed by UTP--glucose-1-phosphate uridylyltransferase: Ugp (139817999).

GDP-Man biosynthesis, Man => GDP-Man (module M01015, complete in this genome)
1. D-Mannose => D-Mannose 6-phosphate. ATP + D-Mannose <=> ADP + D-Mannose 6-phosphate (R01326, EC 2.7.1.1). Catalysed by hexokinase: Hex-a, 139820216.
2. D-Mannose 6-phosphate <=> D-Mannose 1-phosphate (R01818, EC 5.4.2.8). Catalysed by phosphomannomutase: Pmm2 (139823123).
3. D-Mannose 1-phosphate <=> GDP-mannose. GTP + D-Mannose 1-phosphate <=> Diphosphate + GDP-mannose (R00885, EC 2.7.7.13). Catalysed by mannose-1-phosphate guanylyltransferase: Gmppb (139809034), Gmppa (139818441).

UDP-Gal biosynthesis, Gal => UDP-Gal (module M00554, complete in this genome)
1. alpha-D-Galactose => alpha-D-Galactose 1-phosphate. ATP + alpha-D-Galactose <=> ADP + alpha-D-Galactose 1-phosphate (R01092, EC 2.7.1.6). Catalysed by galactokinase: 139816748.
2. alpha-D-Galactose 1-phosphate <=> UDP-alpha-D-galactose. UDP-glucose + alpha-D-Galactose 1-phosphate <=> D-Glucose 1-phosphate + UDP-alpha-D-galactose (R00955, EC 2.7.7.12). Catalysed by UDPglucose--hexose-1-phosphate uridylyltransferase: Galt (139809955).

UDP-Xyl/L-Ara biosynthesis, UDP-Glc => UDP-Xyl => UDP-L-Ala (module M00997, partly present)
1. UDP-glucose => UDP-glucuronate. UDP-glucose + H2O + 2 NAD+ <=> UDP-glucuronate + 2 NADH + 2 H+ (R00286, EC 1.1.1.22). Catalysed by UDPglucose 6-dehydrogenase: Sgl (139809760).
2. UDP-glucuronate => UDP-D-xylose. UDP-glucuronate <=> UDP-D-xylose + CO2 (R01384, EC 4.1.1.35). Catalysed by UDP-glucuronate decarboxylase: Uxs (139810875).
3. UDP-D-xylose <=> UDP-L-arabinose. Reaction R01473.

Further reactions
  N-Acetyl-alpha-D-galactosamine 1-phosphate <=> UDP-N-acetyl-D-galactosamine. UTP + N-Acetyl-alpha-D-galactosamine 1-phosphate <=> Diphosphate + UDP-N-acetyl-D-galactosamine (R10183, EC 2.7.7.83). Catalysed by UDP-N-acetylglucosamine/UDP-N-acetylgalactosamine diphosphorylase: Mmy.
  N-Acetyl-D-glucosamine => N-Acetyl-D-glucosamine 6-phosphate. ATP + N-Acetyl-D-glucosamine <=> ADP + N-Acetyl-D-glucosamine 6-phosphate (R01201, EC 2.7.1.59). Catalysed by N-acetylglucosamine kinase: Nagk (139807860).
  D-Fructose 6-phosphate <=> D-Mannose 6-phosphate. D-Mannose 6-phosphate <=> D-Fructose 6-phosphate (R00772, EC 5.3.1.8). Catalysed by mannose-6-phosphate isomerase: Mpi (139812414).
  UDP-glucose <=> UDP-alpha-D-galactose (R00291, EC 5.1.3.2). Catalysed by UDP-glucose 4-epimerase: 139813439, Gale (139819946).
  UDP-N-acetyl-alpha-D-glucosamine => Chitin. UDP-N-acetyl-alpha-D-glucosamine + Chitin <=> UDP + Chitin (R02335, EC 2.4.1.16). Catalysed by chitin synthase: 139821629, Kkv (139821680).
  Chitin => N-Acetyl-D-glucosamine. Chitin + H2O <=> N-Acetyl-D-glucosamine + Chitin (R01206, EC 3.2.1.14). Catalysed by chitinase: 139810686, 139820970.
  N-Acetyl-D-glucosamine 6-phosphate => D-Glucosamine 6-phosphate. N-Acetyl-D-glucosamine 6-phosphate + H2O <=> D-Glucosamine 6-phosphate + Acetate (R02059, EC 3.5.1.25). Catalysed by N-acetylglucosamine-6-phosphate deacetylase: 139819682.
  D-Glucosamine => D-Glucosamine 6-phosphate. ATP + D-Glucosamine <=> ADP + D-Glucosamine 6-phosphate (R01961, EC 2.7.1.1). Catalysed by hexokinase: Hex-a, 139820216.
  Chitin => Chitobiose. Chitin + H2O <=> Chitobiose + Chitin (R02334, EC 3.2.1.14). Catalysed by chitinase: 139810686, 139820970.
  Chitobiose => N-Acetyl-D-glucosamine. Chitobiose + H2O <=> 2 N-Acetyl-D-glucosamine (R00022, EC 3.2.1.52). Catalysed by hexosaminidase: Hexo1 (139811562), 139820664.
  alpha-D-Glucose 6-phosphate <=> beta-D-Fructose 6-phosphate (R02740, EC 5.3.1.9). Catalysed by glucose-6-phosphate isomerase: Pgi (139817634).
  alpha-D-Glucose 6-phosphate <=> D-Fructose 6-phosphate (R13199, EC 5.3.1.9). Catalysed by glucose-6-phosphate isomerase: Pgi.
  D-Fructose => D-Fructose 6-phosphate. ATP + D-Fructose <=> ADP + D-Fructose 6-phosphate (R00760, EC 2.7.1.1). Catalysed by hexokinase: Hex-a, 139820216.

Modules complete in this genome
  UDP-Glc biosynthesis, Glc => UDP-Glc (M00549)
  UDP-Gal biosynthesis, Gal => UDP-Gal (M00554)
  UDP-GlcNAc biosynthesis, eukaryotes, Fru-6P => UDP-GlcNAc (M00892)
  UDP-GlcNAc biosynthesis, GlcNAc => UDP-GlcNAc (M01003)
  GDP-Man biosynthesis, Man => GDP-Man (M01015)
  GDP-Man biosynthesis, Fru-6P => GDP-Man (M01000)
